Pathway: Phosphonate and phosphinate metabolism - Pyricularia oryzae
KEGG pathway mgr00440
Organism: Pyricularia oryzae (Eukaryotes > Fungi > Ascomycetes > Sordariomycetes)
Genes are placed on KEGG's reference pathway by orthology. The organism may not use every step.
Class: Metabolism > Metabolism of other amino acids

Natural products containing carbon-phosphorous bonds, so-called C-P compounds, are derivatives of phosphonate and phosphinate with substitution of alkyl group for hydrogen of phosphorus-hydrogen bonds. C-P compounds have been found in many organisms, but only protists and bacteria, mostly Actinobacteria, have biosynthetic capacity. A common reaction in the biosynthetic pathway is C-P bond forming reaction from phosphoenolpyruvate (PEP) to phosphonopyruvate (PnPy) catalyzed by PEP phosphomutase. 2-Aminoethylphosphonate (AEP) is the most abundant C-P compound in the natural world. AEP derivatives include phosphonoprotein, phosphonoglycan, and phosphonolipid. Other known C-P compounds are bioactive substances used in medicine (antibiotics) and agriculture (herbicide) such as fosfomycin, FR-33289, rhizocticin, and bialaphos.

Reactions:
* 2-Aminoethylphosphonate => CMP-2-aminoethylphosphonate. CTP + 2-Aminoethylphosphonate <=> Diphosphate + CMP-2-aminoethylphosphonate (R04247, EC 2.7.7.14). Catalysed by ethanolamine-phosphate cytidylyltransferase: MGG_00943.
* CMP-2-aminoethylphosphonate => Diacylglyceryl-2-aminoethylphosphonate. CMP-2-aminoethylphosphonate + 1,2-Diacyl-sn-glycerol <=> CMP + Diacylglyceryl-2-aminoethylphosphonate (R04920, EC 2.7.8.1). Catalysed by ethanolaminephosphotransferase: MGG_02633, MGG_03690.
* N-Trimethyl-2-aminoethylphosphonate => CMP-N-trimethyl-2-aminoethylphosphonate. CTP + N-Trimethyl-2-aminoethylphosphonate <=> Diphosphate + CMP-N-trimethyl-2-aminoethylphosphonate (R02590, EC 2.7.7.15). Catalysed by choline-phosphate cytidylyltransferase: MGG_01003.
